One subsystem of EMBL GEMs Lactobacillus apinorum Fhon13, a genome-scale metabolic model of Lactobacillus apinorum Fhon13: 32 reactions and 15 genes.
The model file names no subsystems; reactions are grouped by the subsystem or pathway that their identifiers have in BiGG, VMH, KEGG or MetaCyc, so a group may be only a fragment of its pathway.

- Acetaldehyde [extracellular space] ⇌ Acetaldehyde [cytosol]. Acetaldehyde reversible transport, spontaneous (no gene).
- L-Arginine [extracellular space] + H+ [extracellular space] → L-Arginine [cytosol] + H+ [cytosol]. L arganine reversible transport via proton symport, encoded by WP_053950450.1.
- Butyrate (n-C4:0) [extracellular space] + H+ [extracellular space] ⇌ Butyrate (n-C4:0) [cytosol] + H+ [cytosol]. Butyrate transport via proton symport, reversible, no gene assigned.
- Benzoate [extracellular space] ⇌ Benzoate [cytosol]. Benzoate transport (diffusion), spontaneous (no gene).
- Choline [extracellular space] + H+ [extracellular space] ⇌ Choline [cytosol] + H+ [cytosol]. Choline transport via proton symport, encoded by WP_053950433.1.
- CO2 [extracellular space] ⇌ CO2 [cytosol]. CO2 transporter via diffusion, spontaneous (no gene).
- Cytidine [extracellular space] + Sodium [extracellular space] → Cytidine [cytosol] + Sodium [cytosol]. Cytidine transport in via sodium symport, encoded by WP_053949632.1.
- ATP [cytosol] + H2O [cytosol] + Meso-2,6-Diaminoheptanedioate [extracellular space] → Meso-2,6-Diaminoheptanedioate [cytosol] + ADP [cytosol] + H+ [cytosol] + Phosphate [cytosol]. M-diaminopimelic acid ABC transport, no gene assigned.
- Ethanolamine [extracellular space] ⇌ Ethanolamine [cytosol]. Ethanolamine transport via diffusion  extracellular, no gene assigned.
- D-Glyceraldehyde [extracellular space] ⇌ D-Glyceraldehyde [cytosol]. Glyceraldehyde facilitated diffusion, encoded by WP_053950406.1.
- Glycerol [cytosol] ⇌ Glycerol [extracellular space]. Glycerol transport via channel, encoded by WP_053950406.1 or WP_053950524.1.
- Glycine [extracellular space] + H+ [extracellular space] ⇌ Glycine [cytosol] + H+ [cytosol]. Glycine reversible transport via proton symport, encoded by WP_053949899.1 or WP_083437208.1.
- Guanine [extracellular space] ⇌ Guanine [cytosol]. Guanine transport, no gene assigned.
- Guanine [extracellular space] + H+ [extracellular space] → Guanine [cytosol] + H+ [cytosol]. Guanine reversible transport via proton symport, encoded by WP_053950602.1.
- H2O [extracellular space] ⇌ H2O [cytosol]. H2O transport via diffusion, spontaneous (no gene).
- H+ [extracellular space] + Hypoxanthine [extracellular space] → H+ [cytosol] + Hypoxanthine [cytosol]. Hypoxanthine reversible transport via proton symport, encoded by WP_053950602.1.
- H+ [extracellular space] + Potassium [extracellular space] → H+ [cytosol] + Potassium [cytosol]. Potassium reversible transport  via proton symport, encoded by WP_053949793.1.
- H+ [extracellular space] + L-Lysine [extracellular space] → H+ [cytosol] + L-Lysine [cytosol]. L lysine reversible transport via proton symport, encoded by WP_053950343.1.
- Nicotinate [extracellular space] → Nicotinate [cytosol]. Nicotinic acid transport, no gene assigned.
- Sodium [cytosol] + H+ [extracellular space] → H+ [cytosol] + Sodium [extracellular space]. Sodium proton antiporter  HNA is 11, encoded by WP_053949587.1 or WP_053949783.1.
- Nicotinamide [extracellular space] → Nicotinamide [cytosol]. Nicotinamide acid uptake, no gene assigned.
- Ammonium [extracellular space] ⇌ Ammonium [cytosol]. Ammonia reversible transport, encoded by WP_053949567.1 (can also be spontaneous).
- O2 [extracellular space] ⇌ O2 [cytosol]. O2 transport  diffusion, spontaneous (no gene).
- H+ [extracellular space] + (R)-Pantothenate [extracellular space] ⇌ H+ [cytosol] + (R)-Pantothenate [cytosol]. Pantothenate reversible transport via proton symport, no gene assigned.
- Ornithine [cytosol] + Putrescine [extracellular space] ⇌ Putrescine [cytosol] + Ornithine [extracellular space]. Putrescine/ornithine antiporter, encoded by WP_053950296.1.
- Pyridoxine [extracellular space] ⇌ Pyridoxine [cytosol]. Pyridoxine transport via diffusion, no gene assigned.
- Spermidine [cytosol] + H+ [extracellular space] → H+ [cytosol] + Spermidine [extracellular space]. Spermidine transport out via proton antiport, encoded by WP_083437189.1.
- Succinate [cytosol] + H+ [extracellular space] → H+ [cytosol] + Succinate [extracellular space]. Succinate transport out via proton antiport, no gene assigned.
- Sodium [extracellular space] + Thymidine [extracellular space] → Sodium [cytosol] + Thymidine [cytosol]. Thymidine transport in via sodium symport, encoded by WP_053949632.1.
- H+ [extracellular space] + Thiamin [extracellular space] → H+ [cytosol] + Thiamin [cytosol]. Thiamine transport in via proton symport, no gene assigned.
- Urea [extracellular space] ⇌ Urea [cytosol]. Urea transport via facilitate diffusion, encoded by WP_053950406.1.
- Sodium [extracellular space] + Uridine [extracellular space] → Sodium [cytosol] + Uridine [cytosol]. Uridine transport in via sodium symport, encoded by WP_053949632.1.

Genes: WP_053950450.1, WP_053950433.1, WP_053949632.1, WP_053950406.1, WP_053950524.1, WP_053949899.1, WP_083437208.1, WP_053950602.1, WP_053949793.1, WP_053950343.1, WP_053949587.1, WP_053949783.1, WP_053949567.1, WP_053950296.1, WP_083437189.1

Subsystem: Transport, extracellular